A KEGG organism pathway
Organism: Candidatus Methanogranum gryphiswaldense (Prokaryotes > Archaea > Thermoplasmatota > Methanogranum)
Genes are placed on KEGG's reference pathway by orthology. The organism may not use every step.

Reactions
* D-Ribulose 5-phosphate <=> D-Xylulose 5-phosphate (R01529, EC 5.1.3.1). Catalysed by ribulose-phosphate 3-epimerase: rpe (KRP56_05825).
* D-Ribulose 1-phosphate <=> Glycerone phosphate + Glycolaldehyde (R12696, EC 4.1.2.17). Catalysed by L-fuculose-phosphate aldolase: KRP56_01255.

Compounds on the reference map, across all species
Pyruvate; 2-Oxoglutarate; UDP-glucose; D-Glucose 1-phosphate; Glycerone phosphate; Glycerol; UDP-glucuronate; D-Xylose; D-Glucuronate; D-Ribulose 5-phosphate; 2-Dehydro-3-deoxy-D-gluconate; D-Arabinose; D-Xylulose 5-phosphate; L-Arabinose; Glycolaldehyde; D-Ribulose; D-Xylulose; L-Xylulose; D-Galacturonate; Xylitol; 2,5-Dioxopentanoate; Pectate; Ribitol; D-Lyxose; D-Xylonate; L-Ribulose; D-Mannonate; L-Arabitol; D-Tagaturonate; 3-Dehydro-L-gulonate; Pectin; CDP-ribitol; L-Gulonate; D-Altronate; D-Fructuronate; D-Ribitol 5-phosphate; L-Ribulose 5-phosphate; L-Lyxose; D-Arabitol; D-Xylonolactone; Digalacturonate; L-Glyceraldehyde; D-Xylono-1,4-lactone; beta-D-Glucuronoside; L-Xylulose 5-phosphate; 2-Dehydro-3-deoxy-D-xylonate; 5-Dehydro-4-deoxy-D-glucuronate; (4S)-4,6-Dihydroxy-2,5-dioxohexanoate; (4R,5S)-4,5,6-Trihydroxy-2,3-dioxohexanoate; D-Glucuronate 1-phosphate; L-Xylonate; L-Lyxonate; 4-(4-Deoxy-alpha-D-gluc-4-enuronosyl)-D-galacturonate; L-Xylulose 1-phosphate; 3-Dehydro-L-gulonate 6-phosphate; L-Galactonate; 2-Dehydro-3-deoxy-L-galactonate; 3,6-Anhydro-alpha-L-galactopyranose; 3,6-Anhydro-L-galactonate; D-Ribulose 1-phosphate; 4-Deoxy-L-threo-hex-4-enopyranuronate

This pathway is Pentose and glucuronate interconversions - Candidatus Methanogranum gryphiswaldense.
KEGG pathway meuz00040
Class: Metabolism > Carbohydrate metabolism

Related pathways
* Glycolysis / Gluconeogenesis; Citrate cycle (TCA cycle); Pentose phosphate pathway; Amino sugar and nucleotide sugar metabolism; Riboflavin metabolism
